Selenocysteinyl-tRNA(Sec) biosynthesis in Natronobacterium gregoryi SP2

Class: Aminoacyl-tRNA biosynthesis. Proteins placed by automatic annotation (unreviewed entries).

Sub-pathway: L-seryl-tRNA(Sec) from L-serine and tRNA(Sec)
Step 1 of 1: serine--tRNA ligase (EC 6.1.1.11). Genes: serS (Natgr_1213, L0AGZ3)
  tRNA(Ser) + L-serine + ATP = L-seryl-tRNA(Ser) + AMP + diphosphate + H(+) [RHEA:12292]
  tRNA(Sec) + L-serine + ATP = L-seryl-tRNA(Sec) + AMP + diphosphate + H(+) [RHEA:42580]
